# Protein homeostasis > ubiquitin-proteasome system > ubiquitin-fold protein conjugation > Cullin-based ubiquitylation complexes > SKP1-CUL1-FBX (SCF) E3 ubiquitin ligase complexes > adaptor protein exchange factor (CAND1)

Organism: Triticum dicoccoides
Source: MapMan bin assignment (PLAZA 5.0)

Genes assigned to this bin (5):
- TRIDC5AG007230
- TRIDC5BG008690
- TRIDC5AG059340
- LOC119352846 (cullin-associated NEDD8-dissociated protein 1-like)
- LOC119361881 (cullin-associated NEDD8-dissociated protein 1-like)

Identifier: 19.2.2.8.1.5
Parent bin: Protein homeostasis > ubiquitin-proteasome system > ubiquitin-fold protein conjugation > Cullin-based ubiquitylation complexes > SKP1-CUL1-FBX (SCF) E3 ubiquitin ligase complexes
